Riboflavin biosynthesis in Paraphaeosphaeria sporulosa

Class: Cofactor biosynthesis. Proteins placed by automatic annotation (unreviewed entries).

Sub-pathway: 2-hydroxy-3-oxobutyl phosphate from D-ribulose 5-phosphate
Step 1 of 1: 3,4-dihydroxy-2-butanone-4-phosphate synthase (EC 4.1.99.12). Genes: CC84DRAFT_98336 (A0A177CYX8)
  D-ribulose 5-phosphate = (2S)-2-hydroxy-3-oxobutyl phosphate + formate + H(+) [RHEA:18457]

Sub-pathway: riboflavin from 2-hydroxy-3-oxobutyl phosphate and 5-amino-6-(D-ribitylamino)uracil
Step 1 of 2: 6,7-dimethyl-8-ribityllumazine synthase (EC 2.5.1.78). Genes: CC84DRAFT_1155401 (A0A177BYC2)
  (2S)-2-hydroxy-3-oxobutyl phosphate + 5-amino-6-(D-ribitylamino)uracil = 6,7-dimethyl-8-(1-D-ribityl)lumazine + phosphate + 2 H2O + H(+) [RHEA:26152]
